MapMan bin: RNA biosynthesis > RNA polymerase I-dependent transcription > TFIf basal transcription factor heterodimer > large subunit
Species: Lactuca sativa
Database: MapMan bin assignment (PLAZA 5.0)
Identifier: 15.2.5.2
Parent bin: RNA biosynthesis > RNA polymerase I-dependent transcription > TFIf basal transcription factor heterodimer

Genes assigned to this bin (1):
- Lsat_1_v5_gn_5_135221
